Organism: [Actinomadura] parvosata subsp. kistnae. Proteins placed by automatic annotation (unreviewed entries).

Member. Genes: BKM31_06405 (A0A1U9ZT84), BKM31_18935 (A0A1U9ZZ82)
  C-terminal L-cysteinyl-[HypE protein] + carbamoyl phosphate + ATP + H2O = C-terminal S-carboxamide-L-cysteinyl-[HypE protein] + AMP + phosphate + diphosphate + H(+) [RHEA:55636]

Pathway: [NiFe] hydrogenase maturation (protein modification) in [Actinomadura] parvosata subsp. kistnae.
